A KEGG organism pathway
Organism: Mesorhizobium maamorense (Prokaryotes > Bacteria > Alphaproteobacteria > Mesorhizobium)
Derived from the reference map by orthology, which does not show that the pathway is active here.
Only part of this genome's gene assignments is listed here.

Reactions:
  L-Glutamate => L-Glutamyl 5-phosphate. ATP + L-Glutamate <=> ADP + L-Glutamyl 5-phosphate (R00239, EC 2.7.2.11). Catalysed by glutamate 5-kinase: proB (ACIU1A_26250).

The pathway described above: Carbapenem biosynthesis - Mesorhizobium maamorense
KEGG pathway meor00332
Class: Metabolism > Biosynthesis of other secondary metabolites
